Coenzyme metabolism > molybdenum cofactor biosynthesis > molybdopterin biosynthesis > molybdopterin synthase complex > sulfur carrier component CNX7
Lupinus albus, MapMan bin assignment (PLAZA 5.0)

Identifier: 7.1.2.2.2
Parent bin: Coenzyme metabolism > molybdenum cofactor biosynthesis > molybdopterin biosynthesis > molybdopterin synthase complex

Genes assigned to this bin (1):
- Lalb_Chr15g0079721
